GDP-L-fucose biosynthesis via de novo pathway in Cavia porcellus

Class: Nucleotide-sugar biosynthesis. Proteins placed by automatic annotation (unreviewed entries).

Sub-pathway: GDP-L-fucose from GDP-alpha-D-mannose
Step 1 of 2: GDP-mannose 4,6-dehydratase (EC 4.2.1.47). Genes: Gmds (H0VL08)
  GDP-alpha-D-mannose = GDP-4-dehydro-alpha-D-rhamnose + H2O [RHEA:23820]

Not placed at a step:
Other members. Genes: GFUS (H0UT26)
